# Terpenoid backbone biosynthesis - Microbispora hainanensis
KEGG pathway mhai00900
Organism: Microbispora hainanensis (Prokaryotes > Bacteria > Actinomycetota > Microbispora)
The steps and any description are KEGG's general ones. This genome's genes are matched to them by orthology.
Class: Metabolism > Metabolism of terpenoids and polyketides

[C10-C20 isoprenoid biosynthesis, bacteria (module M00364, complete in this genome)]
Step 1: Dimethylallyl diphosphate + Isopentenyl diphosphate => Geranyl diphosphate. Dimethylallyl diphosphate + Isopentenyl diphosphate <=> Diphosphate + Geranyl diphosphate (R01658, EC 2.5.1.1). Catalysed by geranylgeranyl diphosphate synthase, type I: OHB01_00745, OHB01_23815, OHB01_28715.
Step 2: Geranyl diphosphate + Isopentenyl diphosphate => trans,trans-Farnesyl diphosphate. Geranyl diphosphate + Isopentenyl diphosphate <=> Diphosphate + trans,trans-Farnesyl diphosphate (R02003, EC 2.5.1.10). Catalysed by geranylgeranyl diphosphate synthase, type I: OHB01_00745, OHB01_23815, OHB01_28715.
Step 3: trans,trans-Farnesyl diphosphate + Isopentenyl diphosphate => Geranylgeranyl diphosphate. trans,trans-Farnesyl diphosphate + Isopentenyl diphosphate <=> Diphosphate + Geranylgeranyl diphosphate (R02061, EC 2.5.1.29). Catalysed by geranylgeranyl diphosphate synthase, type I: OHB01_00745, OHB01_23815, OHB01_28715.

[C5 isoprenoid biosynthesis, non-mevalonate pathway (module M00096, partly present)]
Step 1: D-Glyceraldehyde 3-phosphate + Pyruvate <=> 1-Deoxy-D-xylulose 5-phosphate. Pyruvate + D-Glyceraldehyde 3-phosphate <=> 1-Deoxy-D-xylulose 5-phosphate + CO2 (R05636, EC 2.2.1.7). Catalysed by 1-deoxy-D-xylulose-5-phosphate synthase: dxs (OHB01_37805).
Step 2: 1-Deoxy-D-xylulose 5-phosphate => 2-C-Methyl-D-erythritol 4-phosphate. 2-C-Methyl-D-erythritol 4-phosphate + NADP+ <=> 1-Deoxy-D-xylulose 5-phosphate + NADPH + H+ (R05688, EC 1.1.1.267). Catalysed by 1-deoxy-D-xylulose-5-phosphate reductoisomerase: dxr (OHB01_21065).
Step 3: 2-C-Methyl-D-erythritol 4-phosphate => 4-(Cytidine 5'-diphospho)-2-C-methyl-D-erythritol. Reaction R05633. No gene is listed for this step.
Step 4: 4-(Cytidine 5'-diphospho)-2-C-methyl-D-erythritol => 2-Phospho-4-(cytidine 5'-diphospho)-2-C-methyl-D-erythritol. 4-(Cytidine 5'-diphospho)-2-C-methyl-D-erythritol + ATP <=> 2-Phospho-4-(cytidine 5'-diphospho)-2-C-methyl-D-erythritol + ADP (R05634, EC 2.7.1.148). Catalysed by 4-diphosphocytidyl-2-C-methyl-D-erythritol kinase: OHB01_05550.
Step 5: 2-Phospho-4-(cytidine 5'-diphospho)-2-C-methyl-D-erythritol => 2-C-Methyl-D-erythritol 2,4-cyclodiphosphate. 2-Phospho-4-(cytidine 5'-diphospho)-2-C-methyl-D-erythritol <=> 2-C-Methyl-D-erythritol 2,4-cyclodiphosphate + CMP (R05637, EC 4.6.1.12). Catalysed by 2-C-methyl-D-erythritol 2,4-cyclodiphosphate synthase: ispF (OHB01_15500).
Step 6: 2-C-Methyl-D-erythritol 2,4-cyclodiphosphate => 1-Hydroxy-2-methyl-2-butenyl 4-diphosphate. 2-C-Methyl-D-erythritol 2,4-cyclodiphosphate + 2 Reduced ferredoxin <=> 1-Hydroxy-2-methyl-2-butenyl 4-diphosphate + H2O + 2 Oxidized ferredoxin (R08689, EC 1.17.7.1). Catalysed by (E)-4-hydroxy-3-methylbut-2-enyl-diphosphate synthase: ispG (OHB01_21075). Alternatively: 1-Hydroxy-2-methyl-2-butenyl 4-diphosphate + H2O + Oxidized flavodoxin <=> 2-C-Methyl-D-erythritol 2,4-cyclodiphosphate + Reduced flavodoxin (R10859, EC 1.17.7.3). Catalysed by (E)-4-hydroxy-3-methylbut-2-enyl-diphosphate synthase: ispG.
Step 7: 1-Hydroxy-2-methyl-2-butenyl 4-diphosphate => Isopentenyl diphosphate. 1-Hydroxy-2-methyl-2-butenyl 4-diphosphate + 2 Reduced ferredoxin + 2 H+ <=> Isopentenyl diphosphate + 2 Oxidized ferredoxin + H2O (R05884, EC 1.17.7.4). Catalysed by 4-hydroxy-3-methylbut-2-en-1-yl diphosphate reductase: OHB01_04780, ispH (OHB01_28795).
Step 8: Isopentenyl diphosphate <=> Dimethylallyl diphosphate (R01123, EC 5.3.3.2). Catalysed by isopentenyl-diphosphate Delta-isomerase: idi (OHB01_09830).

[Further reactions]
Acetyl-CoA <=> Acetoacetyl-CoA. 2 Acetyl-CoA <=> CoA + Acetoacetyl-CoA (R00238, EC 2.3.1.9). Catalysed by acetyl-CoA C-acetyltransferase: OHB01_05090, OHB01_18310, OHB01_20010, OHB01_24880, OHB01_31560.
Geranyl diphosphate + Isopentenyl diphosphate => 2-cis,6-trans-Farnesyl diphosphate. Geranyl diphosphate + Isopentenyl diphosphate <=> 2-cis,6-trans-Farnesyl diphosphate + Diphosphate (R08528, EC 2.5.1.68). Catalysed by short-chain Z-isoprenyl diphosphate synthase: OHB01_04925.
2-cis,6-trans-Farnesyl diphosphate => trans,polycis-Polyprenyl diphosphate. 2-cis,6-trans-Farnesyl diphosphate + n Isopentenyl diphosphate <=> n Diphosphate + trans,polycis-Polyprenyl diphosphate (R09731, EC 2.5.1.88). Catalysed by trans,polycis-polyprenyl diphosphate synthase: OHB01_22425.
1-Hydroxy-2-methyl-2-butenyl 4-diphosphate => Dimethylallyl diphosphate. Dimethylallyl diphosphate + 2 Oxidized ferredoxin + H2O <=> 1-Hydroxy-2-methyl-2-butenyl 4-diphosphate + 2 Reduced ferredoxin + 2 H+ (R08210, EC 1.17.7.4). Catalysed by 4-hydroxy-3-methylbut-2-en-1-yl diphosphate reductase: OHB01_04780, ispH.

[Modules complete in this genome]
C10-C20 isoprenoid biosynthesis, bacteria (M00364)
C10-C20 isoprenoid biosynthesis, archaea (M00365)
